One subsystem of EMBL GEMs Legionella israelensis Bercovier 4, a genome-scale metabolic model of Legionella israelensis Bercovier 4: 11 reactions and 6 genes.
The model file names no subsystems; reactions are grouped by the subsystem or pathway that their identifiers have in BiGG, VMH, KEGG or MetaCyc, so a group may be only a fragment of its pathway.

- H2O + Two linked disacharide pentapeptide and tripeptide murein units (uncrosslinked, middle of chain) => D-Alanine + Two linked disacharide tetrapeptide and tripeptide murein units (uncrosslinked, middle of chain) in the periplasm. Murein D,D-carboxypeptidase (murein5p3p) (periplasm) (EC 3.4.16.4), encoded by WP_058500482.1 or WP_058501683.1.
- 2 Undecaprenyl-diphospho-N-acetylmuramoyl-(N-acetylglucosamine)-L-ala-D-glu-meso-2,6-diaminopimeloyl-D-ala-D-ala [cytosol] => 2 H+ [cytosol] + 2 Undecaprenyl diphosphate [cytosol] + Two linked disacharide pentapeptide murein units (uncrosslinked, middle of chain) [periplasm]. Murein polymerizing transglycosylase, encoded by WP_058501756.1 or (WP_058501756.1 and WP_058501772.1).
- Two linked disacharide pentapeptide murein units (uncrosslinked, middle of chain) => D-Alanine + Two disacharide linked murein units, pentapeptide crosslinked tetrapeptide (A2pm->D-ala) (middle of chain) in the periplasm. Murein crosslinking transpeptidase 1A:(A2pm->D-ala) (periplasm), encoded by WP_058501756.1 or WP_058502098.1 or WP_058502336.1.
- H2O + Two disacharide linked murein units, pentapeptide crosslinked tetrapeptide (A2pm->D-ala) (middle of chain) => D-Alanine + Two disacharide linked murein units, tetrapeptide corsslinked tetrapeptide (A2pm->D-ala) (middle of chain) in the periplasm. Murein D,D-carboxypeptidase (murein5px4p) (periplasm) (EC 3.4.16.4), encoded by WP_058500482.1 or WP_058501683.1.
- Two linked disacharide pentapeptide murein units (uncrosslinked, middle of chain) => D-Alanyl-D-alanine + Two disacharide linked murein units, pentapeptide corsslinked tripeptide (A2pm->A2pm) (middle of chain) in the periplasm. Murein crosslinking transpeptidase 1B:(A2pm->A2pm) (periplasm), encoded by WP_058501756.1.
- H2O + Two disacharide linked murein units, pentapeptide corsslinked tripeptide (A2pm->A2pm) (middle of chain) => D-Alanyl-D-alanine + Two disacharide linked murein units, tripeptide crosslinked tripeptide (A2pm->A2pm) (middle of chain) in the periplasm. Murein L,D-carboxypeptidase (murein5px3p) (periplasm) (EC 3.4.17.13), no gene assigned.
- H2O + Two linked disacharide pentapeptide murein units (uncrosslinked, middle of chain) => D-Alanine + Two linked disacharide pentapeptide and tetrapeptide murein units (uncrosslinked, middle of chain) in the periplasm. Murein D,D-carboxypeptidase (murein5p5p) (periplasm) (EC 3.4.16.4), encoded by WP_058500482.1 or WP_058501683.1.
- H2O + Two linked disacharide pentapeptide and tetrapeptide murein units (uncrosslinked, middle of chain) => D-Alanine + Two linked disacharide tetrapeptide murein units (uncrosslinked, middle of chain) in the periplasm. Murein D,D-carboxypeptidase (murein5p4p) (periplasm) (EC 3.4.16.4), encoded by WP_058500482.1 or WP_058501683.1.
- Undecaprenyl-diphospho-N-acetylmuramoyl-(N-acetylglucosamine)-L-ala-D-glu-meso-2,6-diaminopimeloyl-D-ala-D-ala [cytosol] + Two linked disacharide pentapeptide murein units (uncrosslinked, middle of chain) [periplasm] => H+ [cytosol] + Undecaprenyl diphosphate [cytosol] + Three linked disacharide pentapeptide murein units (uncrosslinked, middle of chain) [periplasm]. Murein polymerizing transglycosylase 2 (three linked units), encoded by WP_058501756.1 or (WP_058501756.1 and WP_058501772.1).
- Three linked disacharide pentapeptide murein units (uncrosslinked, middle of chain) => 2 D-Alanine + Three disacharide linked murein units (pentapeptide crosslinked tetrapeptide (A2pm->D-ala) tetrapeptide corsslinked tetrapeptide (A2pm->D-ala)) (middle of chain) in the periplasm. Murein crosslinking transpeptidase 1A:(A2pm->D-ala) (periplasm), encoded by WP_058501756.1 or WP_058502098.1 or WP_058502336.1.
- H2O + Three disacharide linked murein units (pentapeptide crosslinked tetrapeptide (A2pm->D-ala) tetrapeptide corsslinked tetrapeptide (A2pm->D-ala)) (middle of chain) => D-Alanine + Three disacharide linked murein units (tetrapeptide crosslinked tetrapeptide (A2pm->D-ala) & tetrapeptide corsslinked tetrapeptide (A2pm->D-ala)) (middle of chain) in the periplasm. Murein D,D-carboxypeptidase (murein5px4px4p) (periplasm) (EC 3.4.16.4), encoded by WP_058500482.1 or WP_058501683.1.

Subsystem: Murein Biosynthesis